Phosphatidylethanolamine biosynthesis in Roseovarius litoreus

Class: Phospholipid metabolism. Proteins placed by automatic annotation (unreviewed entries).

Sub-pathway: phosphatidylethanolamine from CDP-diacylglycerol
Step 2 of 2: phosphatidylserine decarboxylase (EC 4.1.1.65). Genes: psd (SAMN05443432_101812, A0A1M7BGA4)
  a 1,2-diacyl-sn-glycero-3-phospho-L-serine + H(+) = a 1,2-diacyl-sn-glycero-3-phosphoethanolamine + CO2 [RHEA:20828]
